UDP-N-acetyl-alpha-D-glucosamine biosynthesis in Agrococcus pavilionensis RW1

Class: Nucleotide-sugar biosynthesis. Proteins placed by automatic annotation (unreviewed entries).

Sub-pathway: UDP-N-acetyl-alpha-D-glucosamine from N-acetyl-alpha-D-glucosamine 1-phosphate
Step 1 of 1: UDP-N-acetylglucosamine diphosphorylase (EC 2.7.7.23); glucosamine-1-phosphate N-acetyltransferase (EC 2.3.1.157). Genes: glmU (L332_10895, U1MSN7)
  N-acetyl-alpha-D-glucosamine 1-phosphate + UTP + H(+) = UDP-N-acetyl-alpha-D-glucosamine + diphosphate [RHEA:13509]
  alpha-D-glucosamine 1-phosphate + acetyl-CoA = N-acetyl-alpha-D-glucosamine 1-phosphate + CoA + H(+) [RHEA:13725]
